Transport in Bacillus selenitireducens MLS10
Subsystem of EMBL GEMs Bacillus selenitireducens MLS10, a genome-scale metabolic model of Bacillus selenitireducens MLS10. It holds 67 reactions and 79 genes.
The model file names no subsystems; reactions are grouped by the subsystem or pathway that their identifiers have in BiGG, VMH, KEGG or MetaCyc, so a group may be only a fragment of its pathway.

- H+ [extracellular space] + 2 Hydroxymethyl phenol [extracellular space] <-> H+ [cytosol] + 2 Hydroxymethyl phenol [cytosol]. 2  hydroxymethyl phenol transport inout via proton symport, no gene assigned.
- H+ [extracellular space] + 2-Phosphoglycolate [extracellular space] <-> 2-Phosphoglycolate [cytosol] + H+ [cytosol]. 2 Phosphoglycolate transport inout via proton symport, no gene assigned.
- 3'-AMP [extracellular space] + H+ [extracellular space] <-> H+ [cytosol] + 3'-AMP [cytosol]. 3  AMP transport inout via proton symport, no gene assigned.
- 3'-cmp [extracellular space] + H+ [extracellular space] <-> H+ [cytosol] + 3'-cmp [cytosol]. 3  CMP transport in via proton symport, no gene assigned.
- 3'-GMP [extracellular space] + H+ [extracellular space] <-> H+ [cytosol] + 3'-GMP [cytosol]. Guanosine 3  phsophate transport inout via proton symport, no gene assigned.
- 3'-UMP [extracellular space] + H+ [extracellular space] <-> H+ [cytosol] + 3'-UMP [cytosol]. 3  UMP transport in via proton symport, no gene assigned.
- L Arabinitol [extracellular space] <-> L Arabinitol [cytosol]. L arabinitol transport via passive diffusion, no gene assigned.
- ATP [cytosol] + H2O [cytosol] + L-Arabinose [extracellular space] -> ADP [cytosol] + L-Arabinose [cytosol] + H+ [cytosol] + Phosphate [cytosol]. L-arabinose transport via ABC system (EC 3.6.3.17), encoded by WP_013171381.1 or (WP_013171304.1 and WP_013171305.1 and WP_013171306.1).
- Phosphoenolpyruvate [cytosol] + Arbutin [extracellular space] -> Arbutin 6-phosphate [cytosol] + Pyruvate [cytosol]. Arbutin transport via PEPPyr PTS, no gene assigned.
- L-Asparagine [extracellular space] + H+ [extracellular space] <-> L-Asparagine [cytosol] + H+ [cytosol]. L asparagine reversible transport via proton symport, no gene assigned.
- R R 2 3 Butanediol [cytosol] <-> R R 2 3 Butanediol [extracellular space]. R R  butanediol transport, no gene assigned.
- ATP [cytosol] + Calcium [cytosol] + H2O [cytosol] -> ADP [cytosol] + H+ [cytosol] + Phosphate [cytosol] + Calcium [extracellular space]. Calcium efflux  via ABC system (EC 3.6.3, 3.6.3.8), encoded by WP_013172138.1.
- ATP [cytosol] + Cadmium [cytosol] + H2O [cytosol] -> ADP [cytosol] + H+ [cytosol] + Phosphate [cytosol] + Cadmium [extracellular space]. Cadmium transport out via ABC system (EC 3.6.3.46), encoded by WP_013173812.1.
- ATP [cytosol] + H2O [cytosol] + Choline [extracellular space] -> ADP [cytosol] + Choline [cytosol] + H+ [cytosol] + Phosphate [cytosol]. Choline transport via ABC system, encoded by WP_013172843.1 and WP_013172844.1.
- Citrate [extracellular space] + H+ [extracellular space] + Nickel [extracellular space] -> Citrate [cytosol] + H+ [cytosol] + Nickel [cytosol]. Citrate transport in via Ni complex, no gene assigned.
- ATP [cytosol] + H2O [cytosol] + Co2+ [extracellular space] -> ADP [cytosol] + Co2+ [cytosol] + H+ [cytosol] + Phosphate [cytosol]. Cobalt transport via ABC system, encoded by WP_013171122.1 and WP_013171123.1 and WP_013171124.1.
- ATP [cytosol] + H2O [cytosol] + L-Carnitine [extracellular space] -> ADP [cytosol] + L-Carnitine [cytosol] + H+ [cytosol] + Phosphate [cytosol]. L-carnitine transport via ABC system, encoded by WP_013172843.1 and WP_013172844.1.
- ATP [cytosol] + Cu2+ [cytosol] + H2O [cytosol] -> ADP [cytosol] + H+ [cytosol] + Phosphate [cytosol] + Cu2+ [extracellular space]. Copper export via ATPase (EC 3.6.3.4), encoded by WP_013172768.1 or WP_013172769.1.
- D-Alanine [extracellular space] + H+ [extracellular space] <-> D-Alanine [cytosol] + H+ [cytosol]. D-alanine transport via proton symport, encoded by WP_013171234.1 or WP_013171335.1.
- Dihydroxyacetone [extracellular space] <-> Dihydroxyacetone [cytosol]. Dihydroxyacetone transport via facilitated diffusion, no gene assigned.
- H+ [extracellular space] + D-Serine [extracellular space] <-> H+ [cytosol] + D-Serine [cytosol]. D-serine transport via proton symport, encoded by WP_013171234.1.
- Ethanolamine [extracellular space] + H+ [extracellular space] -> Ethanolamine [cytosol] + H+ [cytosol]. Ethanolamine transport inout via proton symport, encoded by WP_013173475.1.
- ATP [cytosol] + H2O [cytosol] + Fe2+ [extracellular space] -> ADP [cytosol] + Fe2+ [cytosol] + H+ [cytosol] + Phosphate [cytosol]. Iron (II) transport via ABC system, encoded by WP_013171619.1 or WP_013173397.1.
- ATP [cytosol] + H2O [cytosol] + Fe3+ [extracellular space] -> ADP [cytosol] + Fe3+ [cytosol] + H+ [cytosol] + Phosphate [cytosol]. Iron (III) transport via ABC system (EC 3.6.3.30), encoded by WP_013171619.1.
- Phosphoenolpyruvate [cytosol] + D-Fructose [extracellular space] -> D-Fructose 1-phosphate [cytosol] + Pyruvate [cytosol]. D-fructose transport via PEP:Pyr PTS, encoded by WP_013171878.1 or (WP_013171878.1 and WP_013172343.1 and WP_013172344.1).
- Phosphoenolpyruvate [cytosol] + Galactitol [extracellular space] -> Galactitol 1-phosphate [cytosol] + Pyruvate [cytosol]. Galactitol transport via PEP:Pyr PTS, no gene assigned.
- ATP [cytosol] + H2O [cytosol] + D-Glucose [extracellular space] -> ADP [cytosol] + D-Glucose [cytosol] + H+ [cytosol] + Phosphate [cytosol]. D-glucose transport via ABC system (EC 3.6.3.17), encoded by WP_013172395.1 and WP_013172396.1 and WP_013173805.1.
- D-Gluconate [extracellular space] + H+ [extracellular space] <-> D-Gluconate [cytosol] + H+ [cytosol]. D-gluconate transport via proton symport, reversible, no gene assigned.
- Phosphoenolpyruvate [cytosol] + D-Glucose [extracellular space] -> D-Glucose 6-phosphate [cytosol] + Pyruvate [cytosol]. D-glucose transport via PEP:Pyr PTS, encoded by (WP_013173132.1 and WP_013173493.1) or (WP_013172016.1 and WP_013172343.1 and WP_013172344.1).
- D-Glucuronate [extracellular space] + H+ [extracellular space] <-> D-Glucuronate [cytosol] + H+ [cytosol]. D-glucuronate transport via proton symport, reversible, no gene assigned.
- ATP [cytosol] + H2O [cytosol] + L-Glutamine [extracellular space] -> ADP [cytosol] + L-Glutamine [cytosol] + H+ [cytosol] + Phosphate [cytosol]. L-glutamine transport via ABC system (EC 3.6.3.21), encoded by WP_013171320.1 and WP_013173500.1 and WP_013173501.1.
- ATP [cytosol] + H2O [cytosol] + L-Glutamate [extracellular space] -> ADP [cytosol] + L-Glutamate [cytosol] + H+ [cytosol] + Phosphate [cytosol]. L-glutamate transport via ABC system (EC 3.6.3.21), encoded by WP_013173501.1 and WP_013173502.1.
- ATP [cytosol] + H2O [cytosol] + Glycine betaine [extracellular space] -> ADP [cytosol] + Glycine betaine [cytosol] + H+ [cytosol] + Phosphate [cytosol]. Glycine betaine transport via ABC system, encoded by (WP_013172843.1 and WP_013172844.1) or (WP_013171321.1 and WP_013171322.1 and WP_013173516.1).
- Glycine betaine [extracellular space] + H+ [extracellular space] <-> Glycine betaine [cytosol] + H+ [cytosol]. Glycine betaine transport via proton symport, reversible, encoded by WP_013171473.1 or WP_013172506.1 or WP_013172951.1.
- ATP [cytosol] + H2O [cytosol] + Glycerol 3-phosphate [extracellular space] -> ADP [cytosol] + Glycerol 3-phosphate [cytosol] + H+ [cytosol] + Phosphate [cytosol]. Sn-Glycerol 3-phosphate transport via ABC system (EC 3.6.3.20), encoded by (WP_013173802.1 and WP_013173803.1 and WP_013173804.1) or (WP_013172443.1 and WP_013172444.1 and WP_013173425.1 and WP_041582364.1).
- H+ [periplasm] + Hexadecanoate (n-C16:0) [periplasm] -> H+ [cytosol] + Hexadecanoate (n-C16:0) [cytosol]. Hexadecanoate transport via proton symport, encoded by WP_013173146.1.
- Hg2+ [extracellular space] <-> Hg2+ [cytosol]. Mercury transport, encoded by WP_013172769.1.
- H+ [extracellular space] + Hydroquinone [extracellular space] <-> H+ [cytosol] + Hydroquinone [cytosol]. Hydroquinone transport inout via proton symport, no gene assigned.
- H+ [extracellular space] + Myo-Inositol [extracellular space] <-> H+ [cytosol] + Myo-Inositol [cytosol]. Inositol transport in via proton symport, no gene assigned.
- ATP [cytosol] + H2O [cytosol] + Lactose [extracellular space] -> ADP [cytosol] + H+ [cytosol] + Lactose [cytosol] + Phosphate [cytosol]. Lactose transport via ABC system (import), encoded by WP_013171413.1 and WP_013171414.1 and WP_013171415.1.
- L-Lactate [cytosol] + Sodium [cytosol] + 2 H+ [extracellular space] + L-Malate [extracellular space] -> 2 H+ [cytosol] + L-Malate [cytosol] + L-Lactate [extracellular space] + Sodium [extracellular space]. Malate HNa lactate antiporter, encoded by WP_083769521.1.
- ATP [cytosol] + H2O [cytosol] + Maltose [extracellular space] -> ADP [cytosol] + H+ [cytosol] + Maltose [cytosol] + Phosphate [cytosol]. Maltose transport via ABC system (EC 3.6.3.19), encoded by (WP_013172395.1 and WP_013172396.1 and WP_013173805.1) or (WP_013173736.1 and WP_013173737.1 and WP_013173738.1) or (WP_013172443.1 and WP_013172444.1 and WP_013173425.1 and WP_041582364.1).
- ATP [cytosol] + H2O [cytosol] + Maltoheptaose [extracellular space] -> ADP [cytosol] + H+ [cytosol] + Maltoheptaose [cytosol] + Phosphate [cytosol]. MALTHPabc, encoded by WP_013172395.1 and WP_013172396.1 and WP_013173805.1.
- Phosphoenolpyruvate [cytosol] + Maltose [extracellular space] -> Maltose 6'-phosphate [cytosol] + Pyruvate [cytosol]. Maltose transport via PEP:Pyr PTS, no gene assigned.
- ATP [cytosol] + H2O [cytosol] + L-Methionine [extracellular space] -> ADP [cytosol] + H+ [cytosol] + L-Methionine [cytosol] + Phosphate [cytosol]. L-methionine transport via ABC system, encoded by WP_013172087.1 and WP_013172088.1 and WP_013172089.1.
- ATP [cytosol] + H2O [cytosol] + L Methionine S oxide [extracellular space] -> ADP [cytosol] + H+ [cytosol] + Phosphate [cytosol] + L Methionine S oxide [cytosol]. L methionine S oxide transport via ABC system, encoded by WP_013172087.1 and WP_013172088.1 and WP_013172089.1.
- ATP [cytosol] + H2O [cytosol] + L methionine R oxide [extracellular space] -> ADP [cytosol] + H+ [cytosol] + Phosphate [cytosol] + L methionine R oxide [cytosol]. L methionine R oxide transport via ABC system, encoded by WP_013172087.1 and WP_013172088.1 and WP_013172089.1.
- Magnesium [extracellular space] -> Magnesium [cytosol]. Magnesium transport in/out via permease (no H+), encoded by WP_013171150.1.
- ATP [cytosol] + H2O [cytosol] + Mn2+ [extracellular space] -> ADP [cytosol] + H+ [cytosol] + Mn2+ [cytosol] + Phosphate [cytosol]. Manganese transport via ABC system (EC 3.6.3.35), encoded by WP_013173176.1 or (WP_013173255.1 and WP_013173256.1).
- Sodium [cytosol] + 2 H+ [extracellular space] -> 2 H+ [cytosol] + Sodium [extracellular space]. Sodium proton antiporter (H:NA is 2), encoded by WP_013172936.1.
- H+ [periplasm] + Ammonium [periplasm] -> H+ [cytosol] + Ammonium [cytosol]. Ammonia ireversible transport (periplasm), encoded by WP_013172865.1.
- ATP [cytosol] + H2O [cytosol] + Phosphate [extracellular space] -> ADP [cytosol] + H+ [cytosol] + 2 Phosphate [cytosol]. Phosphate transport via ABC system (EC 3.6.3.27), encoded by WP_013172405.1 or (WP_013172402.1 and WP_013172403.1 and WP_013172404.1 and WP_013172405.1).
- 3 Sodium [extracellular space] + Phosphate [extracellular space] -> 3 Sodium [cytosol] + Phosphate [cytosol]. Phosphate transport in/out via three Na+ symporter, encoded by WP_013173247.1.
- ATP [cytosol] + H2O [cytosol] + L-Proline [extracellular space] -> ADP [cytosol] + H+ [cytosol] + Phosphate [cytosol] + L-Proline [cytosol]. L-proline transport via ABC system, encoded by (WP_013172843.1 and WP_013172844.1) or (WP_013171321.1 and WP_013171322.1 and WP_013173516.1).
- H+ [extracellular space] + Raffinose [extracellular space] -> H+ [cytosol] + Raffinose [cytosol]. Raffinose transport in via proton symport, no gene assigned.
- H+ [extracellular space] + Sulfate [extracellular space] -> H+ [cytosol] + Sulfate [cytosol]. Sulfate transport in via proton symport, encoded by WP_013171408.1 or WP_013171466.1.
- Sulfur [extracellular space] <-> Sulfur [cytosol]. Sulfur diffusion, spontaneous (no gene).
- Phosphoenolpyruvate [cytosol] + Sucrose [extracellular space] -> Pyruvate [cytosol] + Sucrose 6-phosphate [cytosol]. Sucrose transport via PEP:Pyr PTS, encoded by WP_013171470.1 and WP_013172343.1 and WP_013172344.1.
- H+ [extracellular space] + Thymine [extracellular space] <-> H+ [cytosol] + Thymine [cytosol]. Thymine transport inout via proton symport, no gene assigned.
- H+ [extracellular space] + L-Threonine [extracellular space] <-> H+ [cytosol] + L-Threonine [cytosol]. L threonine reversible transport via proton symport, encoded by WP_013171043.1.
- ATP [cytosol] + H2O [cytosol] + Trehalose [extracellular space] -> ADP [cytosol] + H+ [cytosol] + Phosphate [cytosol] + Trehalose [cytosol]. Trehalose  transport via ABC system, encoded by WP_013172395.1 and WP_013172396.1 and WP_013173805.1.
- Phosphoenolpyruvate [cytosol] + Trehalose [extracellular space] -> Pyruvate [cytosol] + Alpha,alpha'-Trehalose 6-phosphate [cytosol]. Trehalose transport via PEP:Pyr PTS (EC 2.7.1.69), encoded by WP_013172343.1 and WP_013172344.1 and WP_013173434.1.
- H+ [extracellular space] + Uracil [extracellular space] -> H+ [cytosol] + Uracil [cytosol]. Uracil transport in via proton symport, encoded by WP_013172604.1.
- ATP [cytosol] + H2O [cytosol] + D-Xylose [extracellular space] -> ADP [cytosol] + H+ [cytosol] + Phosphate [cytosol] + D-Xylose [cytosol]. D-xylose transport via ABC system, encoded by WP_013172395.1 and WP_013172396.1 and WP_013173805.1.
- ATP [cytosol] + H2O [cytosol] + Zinc [extracellular space] -> ADP [cytosol] + H+ [cytosol] + Phosphate [cytosol] + Zinc [cytosol]. Zinc transport via ABC system (EC 3.6.3.5), encoded by WP_013173176.1 or (WP_013173255.1 and WP_013173256.1).
- ATP [cytosol] + H2O [cytosol] + D-Ribose [extracellular space] -> ADP [cytosol] + H+ [cytosol] + Phosphate [cytosol] + D-Ribose [cytosol]. D-ribose transport via ABC system (EC 3.6.3.17), encoded by (WP_013171858.1 and WP_013174008.1 and WP_013174010.1) or (WP_013172395.1 and WP_013172396.1 and WP_013173805.1) or (WP_013171857.1 and WP_013171858.1 and WP_013171859.1 and WP_041581753.1) or (WP_013171857.1 and WP_013174008.1 and WP_013174009.1 and WP_013174010.1).
- ATP [cytosol] + H2O [cytosol] + D-Ribose [cytosol] -> ADP [cytosol] + H+ [cytosol] + Phosphate [cytosol] + D-Ribose [extracellular space]. D ribose transport out via ABC system, encoded by WP_013171857.1 and WP_013171858.1 and WP_013171859.1 and WP_041581753.1.